A KEGG organism pathway
Organism: Alistipes shahii (Prokaryotes > Bacteria > Bacteroidota > Alistipes)
Derived from the reference map by orthology, which does not show that the pathway is active here.

Reaction sequence 1
(1) (S)-Malate <=> Pyruvate + CO2. (S)-Malate + NADP+ <=> Pyruvate + CO2 + NADPH + H+ (R00216, EC 1.1.1.40). Catalysed by malate dehydrogenase (oxaloacetate-decarboxylating)(NADP+): AL1_20170.
(2) Pyruvate => Phosphoenolpyruvate. ATP + Pyruvate + Orthophosphate <=> AMP + Phosphoenolpyruvate + Diphosphate (R00206, EC 2.7.9.1). Catalysed by pyruvate, orthophosphate dikinase: AL1_13210.

Reaction sequence 2 (genes listed for only part of it)
(1) CO2 + D-Ribulose 1,5-bisphosphate => 3-Phospho-D-glycerate. Reaction R00024. No gene is listed for this step.
(2) 3-Phospho-D-glycerate => 3-Phospho-D-glyceroyl phosphate. ATP + 3-Phospho-D-glycerate <=> ADP + 3-Phospho-D-glyceroyl phosphate (R01512, EC 2.7.2.3). Catalysed by phosphoglycerate kinase: AL1_15750.
(3) 3-Phospho-D-glyceroyl phosphate => D-Glyceraldehyde 3-phosphate. D-Glyceraldehyde 3-phosphate + Orthophosphate + NAD+ <=> 3-Phospho-D-glyceroyl phosphate + NADH + H+ (R01061, EC 1.2.1.12). Catalysed by glyceraldehyde 3-phosphate dehydrogenase (phosphorylating): AL1_24060.
(4) D-Glyceraldehyde 3-phosphate <=> Glycerone phosphate (R01015, EC 5.3.1.1). Catalysed by triosephosphate isomerase (TIM): AL1_18110.
(5) D-Glyceraldehyde 3-phosphate + Glycerone phosphate => D-Fructose 1,6-bisphosphate. D-Fructose 1,6-bisphosphate <=> Glycerone phosphate + D-Glyceraldehyde 3-phosphate (R01068, EC 4.1.2.13). Catalysed by fructose-bisphosphate aldolase, class II: AL1_22030; fructose-bisphosphate aldolase, class I: AL1_06580.
(6) D-Fructose 1,6-bisphosphate => D-Fructose 6-phosphate. Reaction R00762. No gene is listed for this step.
(7) D-Fructose 6-phosphate + D-Glyceraldehyde 3-phosphate <=> D-Erythrose 4-phosphate + D-Xylulose 5-phosphate (R01067, EC 2.2.1.1). Catalysed by transketolase: AL1_25370.
(8) D-Erythrose 4-phosphate + Glycerone phosphate => Sedoheptulose 1,7-bisphosphate. Sedoheptulose 1,7-bisphosphate <=> Glycerone phosphate + D-Erythrose 4-phosphate (R01829, EC 4.1.2.13). Catalysed by fructose-bisphosphate aldolase, class II: AL1_22030; fructose-bisphosphate aldolase, class I: AL1_06580.
(9) From the product of step 7: D-Erythrose 4-phosphate + D-Fructose 6-phosphate => Sedoheptulose 7-phosphate + D-Glyceraldehyde 3-phosphate. Reaction R08575. No gene is listed for this step.
(10) From the product of step 8: Sedoheptulose 1,7-bisphosphate => Sedoheptulose 7-phosphate. Reaction R01845. No gene is listed for this step.
(11) Sedoheptulose 7-phosphate + D-Glyceraldehyde 3-phosphate <=> D-Ribose 5-phosphate + D-Xylulose 5-phosphate (R01641, EC 2.2.1.1). Catalysed by transketolase: AL1_25370.
(12) D-Ribose 5-phosphate <=> D-Ribulose 5-phosphate (R01056, EC 5.3.1.6). Catalysed by ribose 5-phosphate isomerase B: AL1_20880.
(13) From the product of step 11: D-Xylulose 5-phosphate => D-Ribulose 5-phosphate. D-Ribulose 5-phosphate <=> D-Xylulose 5-phosphate (R01529, EC 5.1.3.1). Catalysed by ribulose-phosphate 3-epimerase: AL1_19960.
(14) D-Ribulose 5-phosphate => D-Ribulose 1,5-bisphosphate. Reaction R01523. No gene is listed for this step.

Further reactions
  Oxaloacetate => (S)-Malate. (S)-Malate + NAD+ <=> Oxaloacetate + NADH + H+ (R00342, EC 1.1.1.37). Catalysed by malate dehydrogenase: AL1_22080, AL1_23160.
  Oxaloacetate => Phosphoenolpyruvate. ATP + Oxaloacetate <=> ADP + Phosphoenolpyruvate + CO2 (R00341, EC 4.1.1.49). Catalysed by phosphoenolpyruvate carboxykinase (ATP): AL1_10680.

Compounds on the reference map, across all species
H2O; CO2; Pyruvate; Oxaloacetate; L-Alanine; L-Aspartate; Phosphoenolpyruvate; D-Fructose 6-phosphate; Glycerone phosphate; D-Ribose 5-phosphate; D-Glyceraldehyde 3-phosphate; (S)-Malate; 3-Phospho-D-glycerate; D-Ribulose 5-phosphate; D-Xylulose 5-phosphate; 3-Phospho-D-glyceroyl phosphate; D-Erythrose 4-phosphate; D-Fructose 1,6-bisphosphate; Sedoheptulose 1,7-bisphosphate; D-Ribulose 1,5-bisphosphate; Sedoheptulose 7-phosphate

Name of this pathway: Carbon fixation in photosynthetic organisms - Alistipes shahii
KEGG pathway ash00710
Class: Metabolism > Energy metabolism

Modules complete in this genome
  CAM (Crassulacean acid metabolism), light (M00169)

Related pathways
  Glycolysis / Gluconeogenesis; Phenylalanine, tyrosine and tryptophan biosynthesis; Glyoxylate and dicarboxylate metabolism; Other carbon fixation pathways
